Cyanoamino acid metabolism in Corynebacterium lowii
Subsystem of 1544413.3 (emmamglass/ProbioticsAndWomensHealth), a genome-scale metabolic model of Corynebacterium lowii. It holds 3 reactions and 3 genes.
The model file names no subsystems; reactions are grouped by the subsystem or pathway that their identifiers have in BiGG, VMH, KEGG or MetaCyc, so a group may be only a fragment of its pathway.
Gene identifiers with a prefix, such as mfol:DXT68_14260, appear to be sequence matches in KEGG and can belong to other species.

- H2O + (R)-Prunasin <-> Mandelonitrile + ALPHA-D-GLUCOSE in the cytosol. (R)-Prunasin beta-D-glucohydrolase (EC 3.2.1.118), encoded by mfol:DXT68_14260 or noa:BKM31_32915.
- (R)-Prunasin + ALPHA-D-GLUCOSE <-> (R)-Amygdalin + H2O in the cytosol. amygdalin beta-glucosidase (EC 3.2.1.117), encoded by mfol:DXT68_14260 or noa:BKM31_32915.
- L-3-Cyanoalanine + L-Glutamate <-> gamma-Glutamyl-beta-cyanoalanine + H2O in the cytosol. (5-Glutamyl)-peptide:amino-acid 5-glutamyltransferase (EC 2.3.2.2), encoded by cgy:CGLY_16425.